Pyridoxine 5'-phosphate biosynthesis in Skermanella stibiiresistens SB22

Class: Cofactor biosynthesis. Proteins placed by automatic annotation (unreviewed entries).

Sub-pathway: pyridoxine 5'-phosphate from D-erythrose 4-phosphate
Step 4 of 5: 4-hydroxythreonine-4-phosphate dehydrogenase (EC 1.1.1.262). Genes: pdxA (N825_02975, W9H5A9)
  4-(phosphooxy)-L-threonine + NAD(+) = 3-amino-2-oxopropyl phosphate + CO2 + NADH [RHEA:32275]
Step 5 of 5: pyridoxine 5'-phosphate synthase (EC 2.6.99.2). Genes: pdxJ (N825_36245, W9H1Y2)
  3-amino-2-oxopropyl phosphate + 1-deoxy-D-xylulose 5-phosphate = pyridoxine 5'-phosphate + phosphate + 2 H2O + H(+) [RHEA:15265]
